Cell cycle organisation > mitosis and meiosis > meiotic recombination > meiotic crossover > class I interference-sensitive crossover pathway > double Holliday junction resolving protein (MLH3)
Lolium perenne, MapMan bin assignment (PLAZA 5.0)

Identifier: 13.3.5.5.1.6
Parent bin: Cell cycle organisation > mitosis and meiosis > meiotic recombination > meiotic crossover > class I interference-sensitive crossover pathway

Genes assigned to this bin (1):
- V3.Lp_chr5_0G18198
